Organism: Polynucleobacter meluiroseus. Proteins placed by automatic annotation (unreviewed entries).

Member: D-alanine--D-alanine ligase (EC 6.3.2.4). Genes: ddl (SAMN06295945_1328, A0A240E168)
  2 D-alanine + ATP = D-alanyl-D-alanine + ADP + phosphate + H(+) [RHEA:11224]
Member: UDP-N-acetylmuramate dehydrogenase (EC 1.3.1.98). Genes: murB (SAMN06295945_1445, A0A240E3H6)
  UDP-N-acetyl-alpha-D-muramate + NADP(+) = UDP-N-acetyl-3-O-(1-carboxyvinyl)-alpha-D-glucosamine + NADPH + H(+) [RHEA:12248]
Member: glutamate racemase (EC 5.1.1.3). Genes: murI (SAMN06295945_1754, A0A240E3D0)
  L-glutamate = D-glutamate [RHEA:12813]
Member: UDP-N-acetylmuramoyl-L-alanine--D-glutamate ligase (EC 6.3.2.9). Genes: murD (SAMN06295945_1324, A0A240E122)
  UDP-N-acetyl-alpha-D-muramoyl-L-alanine + D-glutamate + ATP = UDP-N-acetyl-alpha-D-muramoyl-L-alanyl-D-glutamate + ADP + phosphate + H(+) [RHEA:16429]
Member: UDP-N-acetylglucosamine 1-carboxyvinyltransferase (EC 2.5.1.7). Genes: murA (SAMN06295945_1258, A0A240E0D5)
  phosphoenolpyruvate + UDP-N-acetyl-alpha-D-glucosamine = UDP-N-acetyl-3-O-(1-carboxyvinyl)-alpha-D-glucosamine + phosphate [RHEA:18681]
Member: UDP-N-acetylmuramate--L-alanine ligase (EC 6.3.2.8). Genes: murC (SAMN06295945_1327, A0A240E391)
  UDP-N-acetyl-alpha-D-muramate + L-alanine + ATP = UDP-N-acetyl-alpha-D-muramoyl-L-alanine + ADP + phosphate + H(+) [RHEA:23372]
Member: UDP-N-acetylmuramoyl-L-alanyl-D-glutamate--2,6-diaminopimelate ligase (EC 6.3.2.13). Genes: murE (SAMN06295945_1321, A0A240E267)
  UDP-N-acetyl-alpha-D-muramoyl-L-alanyl-D-glutamate + meso-2,6-diaminopimelate + ATP = UDP-N-acetyl-alpha-D-muramoyl-L-alanyl-gamma-D-glutamyl-meso-2,6-diaminopimelate + ADP + phosphate + H(+) [RHEA:23676]
Member: peptidoglycan glycosyltransferase (EC 2.4.99.28). Genes: mrdB (SAMN06295945_0046, A0A240DYP1), mtgA (SAMN06295945_1375, A0A240E175), ftsW (SAMN06295945_1325, A0A240E1Z9), SAMN06295945_1245 (A0A240E316)
  [GlcNAc-(1->4)-Mur2Ac(oyl-L-Ala-gamma-D-Glu-L-Lys-D-Ala-D-Ala)](n)-di-trans,octa-cis-undecaprenyl diphosphate + beta-D-GlcNAc-(1->4)-Mur2Ac(oyl-L-Ala-gamma-D-Glu-L-Lys-D-Ala-D-Ala)-di-trans,octa-cis-undecaprenyl diphosphate = [GlcNAc-(1->4)-Mur2Ac(oyl-L-Ala-gamma-D-Glu-L-Lys-D-Ala-D-Ala)](n+1)-di-trans,octa-cis-undecaprenyl diphosphate + di-trans,octa-cis-undecaprenyl diphosphate + H(+) [RHEA:23708]
Member: UDP-N-acetylmuramoyl-tripeptide--D-alanyl-D-alanine ligase (EC 6.3.2.10). Genes: murF (SAMN06295945_1322, A0A240E377)
  D-alanyl-D-alanine + UDP-N-acetyl-alpha-D-muramoyl-L-alanyl-gamma-D-glutamyl-meso-2,6-diaminopimelate + ATP = UDP-N-acetyl-alpha-D-muramoyl-L-alanyl-gamma-D-glutamyl-meso-2,6-diaminopimeloyl-D-alanyl-D-alanine + ADP + phosphate + H(+) [RHEA:28374]
Member: phospho-N-acetylmuramoyl-pentapeptide-transferase (EC 2.7.8.13). Genes: mraY (SAMN06295945_1323, A0A240E172)
  UDP-N-acetyl-alpha-D-muramoyl-L-alanyl-gamma-D-glutamyl-meso-2,6-diaminopimeloyl-D-alanyl-D-alanine + di-trans,octa-cis-undecaprenyl phosphate = di-trans,octa-cis-undecaprenyl diphospho-N-acetyl-alpha-D-muramoyl-L-alanyl-D-glutamyl-meso-2,6-diaminopimeloyl-D-alanyl-D-alanine + UMP [RHEA:28386]
Member: undecaprenyldiphospho-muramoylpentapeptide beta-N-acetylglucosaminyltransferase (EC 2.4.1.227). Genes: murG (SAMN06295945_1326, A0A240E0J9)
  di-trans,octa-cis-undecaprenyl diphospho-N-acetyl-alpha-D-muramoyl-L-alanyl-D-glutamyl-meso-2,6-diaminopimeloyl-D-alanyl-D-alanine + UDP-N-acetyl-alpha-D-glucosamine = di-trans,octa-cis-undecaprenyl diphospho-[N-acetyl-alpha-D-glucosaminyl-(1->4)]-N-acetyl-alpha-D-muramoyl-L-alanyl-D-glutamyl-meso-2,6-diaminopimeloyl-D-alanyl-D-alanine + UDP + H(+) [RHEA:31227]
Other members. Genes: SAMN06295945_0657 (A0A240DYP9), murJ (SAMN06295945_0303, A0A240DZ77), ftsI (SAMN06295945_1320, A0A240E0I9)

Pathway: peptidoglycan biosynthesis (cell wall biogenesis) in Polynucleobacter meluiroseus.
